superpathway of methylglyoxal degradation in Penicillium oxalicum
Subsystem of Poxalicum (Penicillium-GEMs), a genome-scale metabolic model of Penicillium oxalicum. It holds 3 reactions and 4 genes.
The model file names no subsystems; reactions are grouped by the subsystem or pathway that their identifiers have in BiGG, VMH, KEGG or MetaCyc, so a group may be only a fragment of its pathway.

- H2O + (R)-S-lactoylglutathione => (R)-lactate + H+ (PROTON_CCO-CYTOSOL) + glutathione. no name ENZRXN0-7926, encoded by 8937.
- glutathione + methylglyoxal => (R)-S-lactoylglutathione. no name ENZRXN-13738, encoded by 8892.
- methylglyoxal + NADPH + H+ (PROTON_CCO-CYTOSOL) => NADP+ + (S)-lactaldehyde. no name METHYLGLYREDUCT-ENZRXN, encoded by 3777 or 3776.

Genes: 8937, 3777, 3776, 8892